DTTP biosynthesis in Lactobacillus selangorensis

Class: Pyrimidine metabolism. Proteins placed by automatic annotation (unreviewed entries).

Member: thymidylate synthase (EC 2.1.1.45). Genes: thyA (IV40_GL000335, A0A0R2FLF8)
  dUMP + (6R)-5,10-methylene-5,6,7,8-tetrahydrofolate = 7,8-dihydrofolate + dTMP [RHEA:12104]
